# Lipid metabolism > lipid degradation > phospholipase activities > phospholipase A2 activities > phospholipase A2 (pPLA2-II)

Organism: Trochodendron aralioides
Source: MapMan bin assignment (PLAZA 5.0)

Genes assigned to this bin (21):
TAR027G0001 TAR381G0376 TAR381G0603 TAR381G0822 TAR381G1301 TAR622G0865 TAR625G0227 TAR625G0341 TAR625G0622 TAR625G0678 TAR625G0853 TAR625G1260 TAR625G1366 TAR628G0182 TAR628G0377 TAR633G0400 TAR633G1749 TAR633G1792 TAR633G2624 TAR633G2658 TAR636G2708

Identifier: 5.7.2.2.3
Parent bin: Lipid metabolism > lipid degradation > phospholipase activities > phospholipase A2 activities
